Organism: Flavobacterium croceum DSM 17960. Proteins placed by automatic annotation (unreviewed entries).

Sub-pathway: GMP from XMP (L-Gln route)
Step 1 of 1: GMP synthase (glutamine-hydrolyzing) (EC 6.3.5.2). Genes: guaA (Q361_104200, A0A2S4N9W6)
  XMP + L-glutamine + ATP + H2O = GMP + L-glutamate + AMP + diphosphate + 2 H(+) [RHEA:11680]

Pathway: GMP biosynthesis (purine metabolism) in Flavobacterium croceum DSM 17960.
